Organism: Rhodotorula toruloides NP11. Proteins placed by automatic annotation (unreviewed entries).

Other members. Genes: RHTO_00810 (M7WWP7)

Pathway: IMP biosynthesis via salvage pathway (purine metabolism) in Rhodotorula toruloides NP11.
